Molybdopterin biosynthesis in Gymnopus androsaceus JB14

Class: Cofactor biosynthesis. Proteins placed by automatic annotation (unreviewed entries).

Member: molybdopterin molybdotransferase (EC 2.10.1.1); molybdopterin adenylyltransferase (EC 2.7.7.75). Genes: BT96DRAFT_914841 (A0A6A4I9H3)
  adenylyl-molybdopterin + molybdate = Mo-molybdopterin + AMP + H(+) [RHEA:35047]
  molybdopterin + ATP + H(+) = adenylyl-molybdopterin + diphosphate [RHEA:31331]
Member: cyclic pyranopterin monophosphate synthase (EC 4.6.1.17); GTP 3',8-cyclase (EC 4.1.99.22). Genes: BT96DRAFT_953540 (A0A6A4IJE3)
  (8S)-3',8-cyclo-7,8-dihydroguanosine 5'-triphosphate = cyclic pyranopterin phosphate + diphosphate [RHEA:49580]
  GTP + AH2 + S-adenosyl-L-methionine = (8S)-3',8-cyclo-7,8-dihydroguanosine 5'-triphosphate + 5'-deoxyadenosine + L-methionine + A + H(+) [RHEA:49576]
